Organism: Microbacterium marinum. Proteins placed by automatic annotation (unreviewed entries).

Member: assimilatory sulfite reductase (ferredoxin) (EC 1.8.7.1). Genes: BKA24_000563 (A0A7W7BQG0)
  hydrogen sulfide + 6 oxidized [2Fe-2S]-[ferredoxin] + 3 H2O = sulfite + 6 reduced [2Fe-2S]-[ferredoxin] + 7 H(+) [RHEA:23132]

Pathway: nitrate reduction (assimilation) (nitrogen metabolism) in Microbacterium marinum.
